Glycine, serine, alanine, and threonine metabolism in Paeniclostridium sordellii W10
Subsystem of AGORA2 Paeniclostridium sordellii W10, a genome-scale metabolic model of Paeniclostridium sordellii W10, version 2.01. It holds 11 reactions and 11 genes.
Reactions are grouped by the subsystem they have in other AGORA2 strains.

1. aspartate-semialdehyde dehydrogenase (ASAD), EC 1.2.1.11
   L-Aspartate 4-semialdehyde + Nicotinamide adenine dinucleotide phosphate + hydrogenphosphate <=> 4-Phospho-L-aspartate + proton + Nicotinamide adenine dinucleotide phosphate - reduced  (cytoplasm)
   Genes: Paeniclostridium_sordellii_W10__.RAST.CDS.840

2. aspartate kinase (ASPK), EC 2.7.2.4
   L-aspartate + ATP <=> 4-Phospho-L-aspartate + ADP  (cytoplasm)
   Genes: Paeniclostridium_sordellii_W10__.RAST.CDS.974

3. Phosphoserine Phosphatase (L-Serine) (PSP_L), EC 3.1.3.3
   Water + O-Phospho-L-serine => hydrogenphosphate + L-serine  (cytoplasm)
   Genes: Paeniclostridium_sordellii_W10__.RAST.CDS.3658

4. Glycine Hydroxymethyltransferase, Reversible (GHMT2r), EC 2.1.2.1
   L-serine + 5,6,7,8-Tetrahydrofolate <=> Glycine + Water + 5,10-Methylenetetrahydrofolate  (cytoplasm)
   Genes: Paeniclostridium_sordellii_W10__.RAST.CDS.3303

5. glycine-cleavage complex (GCCa), EC 1.4.4.2
   Glycine + proton + Lipoylprotein => S-Aminomethyldihydrolipoylprotein + Carbon dioxide  (cytoplasm)
   Genes: Paeniclostridium_sordellii_W10__.RAST.CDS.732 or Paeniclostridium_sordellii_W10__.RAST.CDS.733

6. glycine cleavage complex (GCCb), EC 2.1.2.10
   S-Aminomethyldihydrolipoylprotein + 5,6,7,8-Tetrahydrofolate => Dihydrolipolprotein + 5,10-Methylenetetrahydrofolate + Ammonium  (cytoplasm)
   Genes: Paeniclostridium_sordellii_W10__.RAST.CDS.3234 and unknown gene

7. glycine-cleavage complex (GCCc), EC 1.8.1.4
   Dihydrolipolprotein + Nicotinamide adenine dinucleotide => proton + Lipoylprotein + Nicotinamide adenine dinucleotide - reduced  (cytoplasm)
   Genes: Paeniclostridium_sordellii_W10__.RAST.CDS.3228 or (unknown gene and Paeniclostridium_sordellii_W10__.RAST.CDS.3234) or (Paeniclostridium_sordellii_W10__.RAST.CDS.733 and Paeniclostridium_sordellii_W10__.RAST.CDS.3234 and Paeniclostridium_sordellii_W10__.RAST.CDS.732)

8. glycine C-acetyltransferase (GLYAT), EC 2.3.1.29
   Acetyl-CoA + Glycine <=> L-2-amino-3-oxobutanoic acid + Coenzyme A  (cytoplasm)
   Genes: Paeniclostridium_sordellii_W10__.RAST.CDS.3356

9. L-threonine dehydrogenase (THRD), EC 1.1.1.103
   Nicotinamide adenine dinucleotide + L-threonine => L-2-amino-3-oxobutanoic acid + proton + Nicotinamide adenine dinucleotide - reduced  (cytoplasm)
   Genes: Paeniclostridium_sordellii_W10__.RAST.CDS.3357

10. L-Threonine Deaminase (THRD_L), EC 4.3.1.19
   L-threonine => 2-Oxobutanoate + Ammonium  (cytoplasm)
   Genes: Paeniclostridium_sordellii_W10__.RAST.CDS.1201

11. 2-Oxobutanoate Dehydrogenase, Cytosolic (OBDHc)
   2-Oxobutanoate + Coenzyme A + Nicotinamide adenine dinucleotide => Carbon dioxide + Nicotinamide adenine dinucleotide - reduced + Propanoyl-CoA  (cytoplasm)

Genes: Paeniclostridium_sordellii_W10__.RAST.CDS.840, Paeniclostridium_sordellii_W10__.RAST.CDS.974, Paeniclostridium_sordellii_W10__.RAST.CDS.732, Paeniclostridium_sordellii_W10__.RAST.CDS.733, Paeniclostridium_sordellii_W10__.RAST.CDS.3234, Paeniclostridium_sordellii_W10__.RAST.CDS.3228, Paeniclostridium_sordellii_W10__.RAST.CDS.3303, Paeniclostridium_sordellii_W10__.RAST.CDS.3356, Paeniclostridium_sordellii_W10__.RAST.CDS.3658, Paeniclostridium_sordellii_W10__.RAST.CDS.3357, Paeniclostridium_sordellii_W10__.RAST.CDS.1201